A KEGG organism pathway
Organism: Fuerstiella marisgermanici (Prokaryotes > Bacteria > Planctomycetota > Fuerstiella)
The steps and any description are KEGG's general ones. This genome's genes are matched to them by orthology.

Reaction sequence 1
(1) Nitrate => Nitrite. Nitrite + Acceptor + H2O <=> Nitrate + Reduced acceptor (R00798, EC 1.7.99.-). Catalysed by nitrate reductase (cytochrome): napA (Fuma_03502); nitrate reductase (cytochrome), electron transfer subunit: Fuma_03503. Alternatively: 2 Ferrocytochrome + Nitrate <=> 2 Ferricytochrome + Nitrite + H2O (R03071, EC 1.9.6.1). Catalysed by nitrate reductase (cytochrome): napA.
(2) Nitrite => Ammonia. Ammonia + 2 H2O + 6 Ferricytochrome c <=> Nitrite + 6 Ferrocytochrome c + 6 H+ (R05712, EC 1.7.2.2). Catalysed by nitrite reductase (cytochrome c-552): nrfA (Fuma_06370); cytochrome c nitrite reductase small subunit: nrfH (Fuma_06369).

Further reactions
- Nitric oxide => Nitrous oxide. 2 Nitric oxide + 2 Ferrocytochrome c + 2 H+ <=> Nitrous oxide + 2 Ferricytochrome c + H2O (R00294, EC 1.7.2.5). Catalysed by nitric oxide reductase subunit B: norB (Fuma_00659).
- Nitrite => Ammonia. Ammonia + 2 H2O + 6 Oxidized ferredoxin <=> Nitrite + 6 Reduced ferredoxin + 6 H+ (R00790, EC 1.7.7.1). Catalysed by ferredoxin-nitrite reductase: sir_2 (Fuma_05799).
- Ammonia => L-Glutamine. ATP + L-Glutamate + Ammonia <=> ADP + Orthophosphate + L-Glutamine (R00253, EC 6.3.1.2). Catalysed by glutamine synthetase: glnA (Fuma_01987), glnII (Fuma_03905).
- L-Glutamate <=> Ammonia. L-Glutamate + NAD+ + H2O <=> 2-Oxoglutarate + Ammonia + NADH + H+ (R00243, EC 1.4.1.3). Catalysed by glutamate dehydrogenase (NAD(P)+): gdhA (Fuma_06344).
- L-Glutamate <=> Ammonia. L-Glutamate + NADP+ + H2O <=> 2-Oxoglutarate + Ammonia + NADPH + H+ (R00248, EC 1.4.1.13, 1.4.1.3). Catalysed by glutamate dehydrogenase (NAD(P)+): gdhA; glutamate synthase (NADPH) large chain: gltB_2 (Fuma_02378); glutamate synthase (NADPH) small chain: gltB_3 (Fuma_02379).
- L-Glutamine => L-Glutamate. 2 L-Glutamate + NADP+ <=> L-Glutamine + 2-Oxoglutarate + NADPH + H+ (R00114, EC 1.4.1.13). Catalysed by glutamate synthase (NADPH) large chain: gltB_2; glutamate synthase (NADPH) small chain: gltB_3.
- CO2 => HCO3-. HCO3- + H+ <=> CO2 + H2O (R10092, EC 4.2.1.1). Catalysed by carbonic anhydrase: can (Fuma_03551), cynT (Fuma_06621).

Other genes on the map
- Fuma_05798: nitrite transporter [K02575]
- Fuma_05796: nitrite transporter [K02575]

The pathway described above: Nitrogen metabolism - Fuerstiella marisgermanici
KEGG pathway fmr00910
Class: Metabolism > Energy metabolism

Modules complete in this genome
- Dissimilatory nitrate reduction, nitrate => ammonia (M00530)
